Organism: Campylobacter rectus RM3267. Proteins placed by automatic annotation (unreviewed entries).

Sub-pathway: L-histidine from 5-phospho-alpha-D-ribose 1-diphosphate
Step 1 of 9: ATP phosphoribosyltransferase (EC 2.4.2.17). Genes: hisG (CAMRE0001_1445, B9D311)
  1-(5-phospho-beta-D-ribosyl)-ATP + diphosphate = 5-phospho-alpha-D-ribose 1-diphosphate + ATP [RHEA:18473]
Step 3 of 9: phosphoribosyl-AMP cyclohydrolase (EC 3.5.4.19); phosphoribosyl-ATP diphosphatase (EC 3.6.1.31). Genes: hisE (CAMRE0001_0571, B9D5P8)
  1-(5-phospho-beta-D-ribosyl)-5'-AMP + H2O = 1-(5-phospho-beta-D-ribosyl)-5-[(5-phospho-beta-D-ribosylamino)methylideneamino]imidazole-4-carboxamide [RHEA:20049]
  1-(5-phospho-beta-D-ribosyl)-ATP + H2O = 1-(5-phospho-beta-D-ribosyl)-5'-AMP + diphosphate + H(+) [RHEA:22828]
Step 4 of 9: 1-(5-phosphoribosyl)-5-[(5-phosphoribosylamino)methylideneamino]imidazole-4-carboxamide isomerase (EC 5.3.1.16). Genes: hisA (CAMRE0001_2220, B9D363)
  1-(5-phospho-beta-D-ribosyl)-5-[(5-phospho-beta-D-ribosylamino)methylideneamino]imidazole-4-carboxamide = 5-[(5-phospho-1-deoxy-D-ribulos-1-ylimino)methylamino]-1-(5-phospho-beta-D-ribosyl)imidazole-4-carboxamide [RHEA:15469]
Step 5 of 9: imidazole glycerol-phosphate synthase (EC 4.3.2.10). Genes: hisF (CAMRE0001_0265, B9CY63)
  5-[(5-phospho-1-deoxy-D-ribulos-1-ylimino)methylamino]-1-(5-phospho-beta-D-ribosyl)imidazole-4-carboxamide + L-glutamine = D-erythro-1-(imidazol-4-yl)glycerol 3-phosphate + 5-amino-1-(5-phospho-beta-D-ribosyl)imidazole-4-carboxamide + L-glutamate + H(+) [RHEA:24793]
Step 5 of 9: imidazole glycerol-phosphate synthase (EC 4.3.2.10); glutaminase (EC 3.5.1.2). Genes: hisH (CAMRE0001_2221, B9D364)
  5-[(5-phospho-1-deoxy-D-ribulos-1-ylimino)methylamino]-1-(5-phospho-beta-D-ribosyl)imidazole-4-carboxamide + L-glutamine = D-erythro-1-(imidazol-4-yl)glycerol 3-phosphate + 5-amino-1-(5-phospho-beta-D-ribosyl)imidazole-4-carboxamide + L-glutamate + H(+) [RHEA:24793]
  L-glutamine + H2O = L-glutamate + NH4(+) [RHEA:15889]
Step 6 of 9: imidazoleglycerol-phosphate dehydratase (EC 4.2.1.19). Genes: hisB (CAMRE0001_0875, B9D1Z9)
  D-erythro-1-(imidazol-4-yl)glycerol 3-phosphate = 3-(imidazol-4-yl)-2-oxopropyl phosphate + H2O [RHEA:11040]
Step 7 of 9: histidinol-phosphate transaminase (EC 2.6.1.9). Genes: hisC (CAMRE0001_1899, B9CYR8)
  L-histidinol phosphate + 2-oxoglutarate = 3-(imidazol-4-yl)-2-oxopropyl phosphate + L-glutamate [RHEA:23744]
Step 8 of 9: histidinol-phosphatase (EC 3.1.3.15). Genes: CAMRE0001_2775 (B9D0X5)
  L-histidinol phosphate + H2O = L-histidinol + phosphate [RHEA:14465]
Step 9 of 9: histidinol dehydrogenase (EC 1.1.1.23). Genes: hisD (CAMRE0001_0618, B9D1F9)
  L-histidinol + 2 NAD(+) + H2O = L-histidine + 2 NADH + 3 H(+) [RHEA:20641]

Pathway: L-histidine biosynthesis (amino-acid biosynthesis) in Campylobacter rectus RM3267.
